Cysteine and methionine metabolism - Shewanella eurypsychrophilus
KEGG pathway seur00270
Organism: Shewanella eurypsychrophilus (Prokaryotes > Bacteria > other Gammaproteobacteria > Shewanella)
Derived from the reference map by orthology, which does not show that the pathway is active here.
Class: Metabolism > Amino acid metabolism

Cysteine and methionine are sulfur-containing amino acids. Cysteine is synthesized from serine through different pathways in different organism groups. In bacteria and plants, cysteine is converted from serine (via acetylserine) by transfer of hydrogen sulfide. In animals, methionine-derived homocysteine is used as sulfur source and its condensation product with serine (cystathionine) is converted to cysteine. Cysteine is metabolized to pyruvate in multiple routes. Methionine is an essential amino acid, which animals cannot synthesize. In bacteria and plants, methionine is synthesized from aspartate. S-Adenosylmethionine (SAM), synthesized from methionine and ATP, is a methyl group donor in many important transfer reactions including DNA methylation for regulation of gene expression. SAM may also be used to regenerate methionine in the methionine salvage pathway.

## Methionine biosynthesis, aspartate => homoserine => methionine (module M00017, complete in this genome)
Step 1: L-Aspartate => 4-Phospho-L-aspartate. ATP + L-Aspartate <=> ADP + 4-Phospho-L-aspartate (R00480, EC 2.7.2.4). Catalysed by aspartate kinase: lysC (FM038_004050); bifunctional aspartokinase / homoserine dehydrogenase 1: thrA (FM038_006060); bifunctional aspartokinase / homoserine dehydrogenase 2: FM038_003030.
Step 2: 4-Phospho-L-aspartate => L-Aspartate 4-semialdehyde. L-Aspartate 4-semialdehyde + Orthophosphate + NADP+ <=> 4-Phospho-L-aspartate + NADPH + H+ (R02291, EC 1.2.1.11). Catalysed by aspartate-semialdehyde dehydrogenase: FM038_008365.
Step 3: L-Aspartate 4-semialdehyde <=> L-Homoserine. L-Homoserine + NAD+ <=> L-Aspartate 4-semialdehyde + NADH + H+ (R01773, EC 1.1.1.3). Catalysed by bifunctional aspartokinase / homoserine dehydrogenase 1: thrA; bifunctional aspartokinase / homoserine dehydrogenase 2: FM038_003030. Alternatively: L-Homoserine + NADP+ <=> L-Aspartate 4-semialdehyde + NADPH + H+ (R01775, EC 1.1.1.3). Catalysed by bifunctional aspartokinase / homoserine dehydrogenase 1: thrA; bifunctional aspartokinase / homoserine dehydrogenase 2: FM038_003030.
Step 4: L-Homoserine <=> O-Succinyl-L-homoserine. Succinyl-CoA + L-Homoserine <=> CoA + O-Succinyl-L-homoserine (R01777, EC 2.3.1.46). Catalysed by homoserine O-succinyltransferase/O-acetyltransferase: metA (FM038_006910).
Step 5: O-Succinyl-L-homoserine => L-Cystathionine. O-Succinyl-L-homoserine + L-Cysteine <=> L-Cystathionine + Succinate (R03260, EC 2.5.1.48). Catalysed by cystathionine gamma-synthase: metB (FM038_003025).
Step 6: From the product of step 3: L-Homoserine => O-Phospho-L-homoserine. ATP + L-Homoserine <=> ADP + O-Phospho-L-homoserine (R01771, EC 2.7.1.39). Catalysed by homoserine kinase: thrB (FM038_006065).
Step 7: O-Phospho-L-homoserine => L-Cystathionine. Reaction R13363. No gene is listed for this step.
Step 8: L-Cystathionine => L-Homocysteine. L-Cystathionine + H2O <=> L-Homocysteine + Ammonia + Pyruvate (R01286, EC 4.4.1.13). Catalysed by cysteine-S-conjugate beta-lyase: FM038_013830.
Step 9: L-Homocysteine => L-Methionine. 5-Methyltetrahydrofolate + L-Homocysteine <=> Tetrahydrofolate + L-Methionine (R00946, EC 2.1.1.13). Catalysed by 5-methyltetrahydrofolate--homocysteine methyltransferase: metH (FM038_020330). Alternatively: 5-Methyltetrahydropteroyltri-L-glutamate + L-Homocysteine <=> Tetrahydropteroyltri-L-glutamate + L-Methionine (R04405, EC 2.1.1.14). Catalysed by 5-methyltetrahydropteroyltriglutamate--homocysteine methyltransferase: metE (FM038_019400).

## Cysteine biosynthesis, serine => cysteine (module M00021, complete in this genome)
Step 1: L-Serine <=> O-Acetyl-L-serine. L-Serine + Acetyl-CoA <=> O-Acetyl-L-serine + CoA (R00586, EC 2.3.1.30). Catalysed by serine O-acetyltransferase: cysE (FM038_002280), cysE (FM038_014960).
Step 2: O-Acetyl-L-serine + Hydrogen sulfide => L-Cysteine. O-Acetyl-L-serine + Hydrogen sulfide <=> L-Cysteine + Acetate (R00897, EC 2.5.1.47). Catalysed by cysteine synthase: FM038_011180, cysK (FM038_014695), FM038_022060.

## Methionine salvage pathway (module M00034, partly present)
Step 1: L-Methionine => S-Adenosyl-L-methionine. Orthophosphate + Diphosphate + S-Adenosyl-L-methionine <=> ATP + L-Methionine + H2O (R00177, EC 2.5.1.6). Catalysed by S-adenosylmethionine synthetase: FM038_002870, metK (FM038_004385).
Step 2: S-Adenosyl-L-methionine => S-Adenosylmethioninamine. S-Adenosyl-L-methionine + H+ <=> S-Adenosylmethioninamine + CO2 (R00178, EC 4.1.1.50). Catalysed by S-adenosylmethionine decarboxylase: FM038_010220.
Step 3: S-Adenosylmethioninamine => 5'-Methylthioadenosine. S-Adenosylmethioninamine + Putrescine <=> 5'-Methylthioadenosine + Spermidine (R01920, EC 2.5.1.16). Catalysed by spermidine synthase: FM038_020945.
Step 4: 5'-Methylthioadenosine => 5-Methylthio-D-ribose. 5'-Methylthioadenosine + H2O <=> Adenine + 5-Methylthio-D-ribose (R01401, EC 3.2.2.9). Catalysed by adenosylhomocysteine nucleosidase: mtnN (FM038_005585).
Step 5: 5-Methylthio-D-ribose => S-Methyl-5-thio-D-ribose 1-phosphate. Reaction R04143. No gene is listed for this step.
* Alternative to steps 4-5: 5'-Methylthioadenosine => S-Methyl-5-thio-D-ribose 1-phosphate. 5'-Methylthioadenosine + Orthophosphate <=> Adenine + S-Methyl-5-thio-D-ribose 1-phosphate (R01402, EC 2.4.2.28). Catalysed by purine-nucleoside/S-methyl-5'-thioadenosine phosphorylase / adenosine deaminase: pgeF (FM038_019085).
Step 6: S-Methyl-5-thio-D-ribose 1-phosphate => S-Methyl-5-thio-D-ribulose 1-phosphate. Reaction R04420. No gene is listed for this step.
Step 7: S-Methyl-5-thio-D-ribulose 1-phosphate => 2,3-Diketo-5-methylthiopentyl-1-phosphate. Reaction R07392. No gene is listed for this step.
Step 8: 2,3-Diketo-5-methylthiopentyl-1-phosphate => 2-Hydroxy-3-keto-5-methylthiopentenyl-1-phosphate. Reaction R07393. No gene is listed for this step.
Step 9: 2-Hydroxy-3-keto-5-methylthiopentenyl-1-phosphate => 1,2-Dihydroxy-5-(methylthio)pent-1-en-3-one. Reaction R07394. No gene is listed for this step.
* Alternative to steps 8-9: 2,3-Diketo-5-methylthiopentyl-1-phosphate => 1,2-Dihydroxy-5-(methylthio)pent-1-en-3-one. 2,3-Diketo-5-methylthiopentyl-1-phosphate + H2O <=> 1,2-Dihydroxy-5-(methylthio)pent-1-en-3-one + Orthophosphate (R07395, EC 3.1.3.77). Catalysed by enolase-phosphatase E1: mtnC (FM038_024825).
Step 10: 1,2-Dihydroxy-5-(methylthio)pent-1-en-3-one => 4-Methylthio-2-oxobutanoic acid. Reaction R07364. No gene is listed for this step.
Step 11: 4-Methylthio-2-oxobutanoic acid => L-Methionine. 4-Methylthio-2-oxobutanoic acid + L-Glutamate <=> L-Methionine + 2-Oxoglutarate (R07396, EC 2.6.1.57). Catalysed by aromatic-amino-acid transaminase: FM038_012090.

## Cysteine biosynthesis, methionine => cysteine (module M00609, partly present)
Step 1: L-Methionine => S-Adenosyl-L-methionine. Reaction R00177 (FM038_002870, metK), as in step 1 of module M00034.
Step 2: S-Adenosyl-L-methionine => S-Adenosyl-L-homocysteine. Reaction R10404. No gene is listed for this step.
Step 3: S-Adenosyl-L-homocysteine => S-Ribosyl-L-homocysteine. S-Adenosyl-L-homocysteine + H2O <=> S-Ribosyl-L-homocysteine + Adenine (R00194, EC 3.2.2.9). Catalysed by adenosylhomocysteine nucleosidase: mtnN.
Step 4: S-Ribosyl-L-homocysteine => L-Homocysteine. S-Ribosyl-L-homocysteine <=> (S)-4,5-Dihydroxypentane-2,3-dione + L-Homocysteine (R01291, EC 4.4.1.21). Catalysed by S-ribosylhomocysteine lyase: luxS (FM038_005815).
Step 5: L-Homocysteine => L-Cystathionine. Reaction R10305. No gene is listed for this step.
Step 6: L-Cystathionine <=> L-Cysteine. Reaction R01001. No gene is listed for this step.

## Further reactions
* S-Adenosyl-L-methionine => S-Adenosyl-L-homocysteine. S-Adenosyl-L-methionine + DNA cytosine <=> S-Adenosyl-L-homocysteine + 5-Methylcytosine in DNA (R04858, EC 2.1.1.37). Catalysed by DNA (cytosine-5)-methyltransferase 1: FM038_003315, FM038_025205.
* L-Methionine => Methanethiol. L-Methionine + H2O <=> Methanethiol + Ammonia + 2-Oxobutanoate (R00654, EC 4.4.1.11). Catalysed by methionine-gamma-lyase: FM038_007720.
* L-Homoserine => O-Acetyl-L-homoserine. Acetyl-CoA + L-Homoserine <=> CoA + O-Acetyl-L-homoserine (R01776, EC 2.3.1.31). Catalysed by homoserine O-succinyltransferase/O-acetyltransferase: metA.
* O-Acetyl-L-homoserine => L-Homocysteine. O-Acetyl-L-homoserine + Thiosulfate + Thioredoxin + H+ <=> L-Homocysteine + Sulfite + Thioredoxin disulfide + Acetate (R02026). Catalysed by cystathionine gamma-synthase: metB.
* O-Acetyl-L-homoserine => L-Cystathionine. O-Acetyl-L-homoserine + L-Cysteine <=> L-Cystathionine + Acetate (R03217, EC 2.5.1.48). Catalysed by cystathionine gamma-synthase: metB.
* O-Succinyl-L-homoserine => 2-Oxobutanoate. O-Succinyl-L-homoserine + H2O <=> 2-Oxobutanoate + Succinate + Ammonia (R00999, EC 2.5.1.48). Catalysed by cystathionine gamma-synthase: metB.
* 2-Oxobutanoate <=> (S)-2-Aminobutanoate. (S)-2-Aminobutanoate + 2-Oxoglutarate <=> 2-Oxobutanoate + L-Glutamate (R10991, EC 2.6.1.42). Catalysed by branched-chain amino acid aminotransferase: FM038_002315, FM038_022905.
* (S)-2-Aminobutanoate => gamma-L-Glutamyl-L-2-aminobutyrate. ATP + L-Glutamate + (S)-2-Aminobutanoate <=> ADP + Orthophosphate + gamma-L-Glutamyl-L-2-aminobutyrate (R10993, EC 6.3.2.2). Catalysed by glutamate---cysteine ligase: gshA (FM038_017725).
* gamma-L-Glutamyl-L-2-aminobutyrate => Ophthalmate. ATP + gamma-L-Glutamyl-L-2-aminobutyrate + Glycine <=> ADP + Orthophosphate + Ophthalmate (R10994, EC 6.3.2.3). Catalysed by glutathione synthase: gshB (FM038_003510), gshB (FM038_007870).
* O-Succinyl-L-homoserine => L-Homocysteine. O-Succinyl-L-homoserine + Hydrogen sulfide <=> L-Homocysteine + Succinate (R01288, EC 2.5.1.48). Catalysed by cystathionine gamma-synthase: metB.
* L-Cysteine <=> Pyruvate. L-Cysteine + H2O <=> Hydrogen sulfide + Pyruvate + Ammonia (R00782, EC 4.4.1.13). Catalysed by cysteine-S-conjugate beta-lyase: FM038_013830.
* 3-Sulfino-L-alanine => 3-Sulfinylpyruvate. 3-Sulfino-L-alanine + 2-Oxoglutarate <=> 3-Sulfinylpyruvate + L-Glutamate (R02619, EC 2.6.1.1). Catalysed by aspartate aminotransferase: FM038_012520.
* Mercaptopyruvate => Pyruvate. Mercaptopyruvate + Thioredoxin <=> Hydrogen sulfide + Pyruvate + Thioredoxin disulfide (R03105, EC 2.8.1.2). Catalysed by thiosulfate/3-mercaptopyruvate sulfurtransferase: FM038_009980.
* L-Cysteine <=> Mercaptopyruvate. L-Cysteine + 2-Oxoglutarate <=> Mercaptopyruvate + Glutamate (R00896, EC 2.6.1.1). Catalysed by aspartate aminotransferase: FM038_012520.
* L-Cysteate <=> 3-Sulfopyruvate. L-Cysteate + 2-Oxoglutarate <=> 3-Sulfopyruvate + L-Glutamate (R02433, EC 2.6.1.1). Catalysed by aspartate aminotransferase: FM038_012520.
* L-Cysteine <=> D-Cysteine (R00903, EC 5.1.1.10). Catalysed by amino-acid racemase: FM038_009550.
* L-Cystine => Thiocysteine. L-Cystine + H2O <=> Pyruvate + Ammonia + Thiocysteine (R02408, EC 4.4.1.13). Catalysed by cysteine-S-conjugate beta-lyase: FM038_013830.
* L-Serine => Dehydroalanine. L-Serine <=> Dehydroalanine + H2O (R00590, EC 4.3.1.17). Catalysed by L-serine dehydratase: FM038_004335, FM038_009050.
* O-Phospho-L-serine <=> 3-Phosphonooxypyruvate. O-Phospho-L-serine + 2-Oxoglutarate <=> 3-Phosphonooxypyruvate + L-Glutamate (R04173, EC 2.6.1.52). Catalysed by phosphoserine aminotransferase: serC (FM038_012525).
* 3-Phosphonooxypyruvate <=> 3-Phospho-D-glycerate. 3-Phospho-D-glycerate + NAD+ <=> 3-Phosphonooxypyruvate + NADH + H+ (R01513, EC 1.1.1.95). Catalysed by D-3-phosphoglycerate dehydrogenase / 2-oxoglutarate reductase: serA (FM038_003665).
* O-Phospho-L-serine => L-Cysteine. O-Phospho-L-serine + Hydrogen sulfide <=> L-Cysteine + Orthophosphate (R07274, EC 2.5.1.47). Catalysed by cysteine synthase: FM038_011180, cysK, FM038_022060.
* L-Methionine S-oxide => L-Methionine. L-Methionine + Thioredoxin disulfide + H2O <=> L-Methionine S-oxide + Thioredoxin (R02025, EC 1.8.4.14). Catalysed by L-methionine (R)-S-oxide reductase: FM038_013775.
* (2R)-3-Sulfolactate <=> 3-Sulfopyruvate. (2R)-3-Sulfolactate + NAD+ <=> 3-Sulfopyruvate + NADH + H+ (R07136, EC 1.1.1.37). Catalysed by malate dehydrogenase: mdh (FM038_004780).

## Compounds on the reference map, across all species
S-Adenosyl-L-methionine; S-Adenosyl-L-homocysteine; Pyruvate; L-Alanine; L-Aspartate; Glutathione; Sulfate; L-Serine; L-Methionine; Sulfite; L-Cysteine; 2-Oxobutanoate; L-Homocysteine; 5'-Methylthioadenosine; 3-Phospho-D-glycerate; L-Homoserine; Hydrogen sulfide; Methanethiol; L-Aspartate 4-semialdehyde; L-Cystine; L-Cysteate; 3-Sulfino-L-alanine; D-Cysteine; Mercaptopyruvate; O-Acetyl-L-serine; O-Phospho-L-serine; O-Acetyl-L-homoserine; O-Phospho-L-homoserine; O-Succinyl-L-homoserine; S-Adenosylmethioninamine; 4-Methylthio-2-oxobutanoic acid; 1-Aminocyclopropane-1-carboxylate; L-Homocystine; Thiocysteine; Dehydroalanine; L-Cystathionine; (S)-2-Aminobutanoate; L-Methionine S-oxide; 4-Phospho-L-aspartate; 5-Methylthio-D-ribose; N-Formylmethionine; 3-Phosphonooxypyruvate; S-Inosyl-L-homocysteine; S-Ribosyl-L-homocysteine; S-Methyl-5-thio-D-ribose 1-phosphate; S-Methyl-5-thio-D-ribulose 1-phosphate; Nicotianamine; Aminoacyl-L-methionine; S-Glutathionyl-L-cysteine; 3-Sulfinylpyruvate; 3-Sulfopyruvate; 3-Mercaptolactate; S-Sulfo-L-cysteine; Ethylene; 3-(Methylthio)propanoate; Sulfur dioxide; 1-Deoxy-D-xylulose 5-phosphate; HSO3-; (S)-3-Sulfolactate; (2R)-3-Sulfolactate; 1,2-Dihydroxy-5-(methylthio)pent-1-en-3-one; 2,3-Diketo-5-methylthiopentyl-1-phosphate; 2-Hydroxy-3-keto-5-methylthiopentenyl-1-phosphate; N-Acyl-L-homoserine lactone; 5'-S-Methyl-5'-thioinosine; gamma-L-Glutamyl-L-2-aminobutyrate; Ophthalmate; S-Methyl-1-thio-D-xylulose 5-phosphate

## Modules complete in this genome
* Cysteine biosynthesis, serine => cysteine (M00021)
* Methionine biosynthesis, aspartate => homoserine => methionine (M00017)

## Related pathways
* Glycolysis / Gluconeogenesis; Alanine, aspartate and glutamate metabolism; Glycine, serine and threonine metabolism; Valine, leucine and isoleucine biosynthesis; Taurine and hypotaurine metabolism; Glutathione metabolism; Pyruvate metabolism; Propanoate metabolism; Pantothenate and CoA biosynthesis; Terpenoid backbone biosynthesis; Sulfur metabolism
